One subsystem of EMBL GEMs Saccharospirillum impatiens DSM 12546, a genome-scale metabolic model of Saccharospirillum impatiens DSM 12546: 95 reactions and 34 genes.
The model file names no subsystems; reactions are grouped by the subsystem or pathway that their identifiers have in BiGG, VMH, KEGG or MetaCyc, so a group may be only a fragment of its pathway.

1. 3-oxoacyl-[acyl-carrier-protein] reductase (n-C4:0), EC 1.1.1.100
   Acetoacetyl-ACP + H+ + NADPH ⇌ (3R)-3-Hydroxyacyl-[acyl-carrier protein] + NADP+  (cytosol)
   Genes: WP_028669940.1 or WP_028670589.1 or WP_028671219.1 or WP_037337359.1

2. 3-hydroxyacyl-[acyl-carrier-protein] dehydratase (n-C4:0), EC 4.2.1.58
   (3R)-3-Hydroxyacyl-[acyl-carrier protein] → But-2-enoyl-[acyl-carrier protein] + H2O  (cytosol)
   Genes: WP_028669714.1 or WP_037337926.1

3. Enoyl-[acyl-carrier-protein] reductase (NADH) (n-C4:0), EC 2.3.1.-
   But-2-enoyl-[acyl-carrier protein] + H+ + NADH → Butyryl-ACP (n-C4:0ACP) + NAD+  (cytosol)

4. 3-oxoacyl-[acyl-carrier-protein] synthase (n-C6:0), EC 2.3.1.86
   Butyryl-ACP (n-C4:0ACP) + H+ + Malonyl-[acyl-carrier protein] → 3-Oxohexanoyl-[acyl-carrier protein] + Acyl carrier protein + CO2  (cytosol)
   Genes: WP_028669503.1 or WP_028669715.1 or WP_028669938.1

5. 3-oxoacyl-[acyl-carrier-protein] reductase (n-C6:0), EC 2.3.1.86
   3-Oxohexanoyl-[acyl-carrier protein] + H+ + NADPH ⇌ (R)-3-Hydroxyhexanoyl-[acyl-carrier protein] + NADP+  (cytosol)
   Genes: WP_028669940.1 or WP_028670589.1 or WP_028671219.1 or WP_037337359.1

6. 3-hydroxyacyl-[acyl-carrier-protein] dehydratase (n-C6:0), EC 4.2.1.59
   (R)-3-Hydroxyhexanoyl-[acyl-carrier protein] → H2O + Trans-Hex-2-enoyl-[acyl-carrier protein]  (cytosol)
   Genes: WP_028669714.1 or WP_037337926.1

7. Enoyl-[acyl-carrier-protein] reductase (NADH) (n-C6:0), EC 2.3.1.-
   H+ + NADH + Trans-Hex-2-enoyl-[acyl-carrier protein] → Hexanoyl-ACP (n-C6:0ACP) + NAD+  (cytosol)

8. 3-oxoacyl-[acyl-carrier-protein] synthase (n-C8:0), EC 2.3.1.86
   H+ + Hexanoyl-ACP (n-C6:0ACP) + Malonyl-[acyl-carrier protein] → 3-Oxooctanoyl-[acyl-carrier protein] + Acyl carrier protein + CO2  (cytosol)
   Genes: WP_028669503.1 or WP_028669715.1 or WP_028669938.1

9. 3-oxoacyl-[acyl-carrier-protein] reductase (n-C8:0), EC 2.3.1.86
   3-Oxooctanoyl-[acyl-carrier protein] + H+ + NADPH ⇌ (R)-3-Hydroxyoctanoyl-[acyl-carrier protein] + NADP+  (cytosol)
   Genes: WP_028669940.1 or WP_028670589.1 or WP_028671219.1 or WP_037337359.1

10. 3-hydroxyacyl-[acyl-carrier-protein] dehydratase (n-C8:0), EC 4.2.1.59
   (R)-3-Hydroxyoctanoyl-[acyl-carrier protein] → H2O + Trans-Oct-2-enoyl-[acyl-carrier protein]  (cytosol)
   Genes: WP_028669714.1 or WP_037337926.1

11. Enoyl-[acyl-carrier-protein] reductase (NADH) (n-C8:0), EC 2.3.1.-
   H+ + NADH + Trans-Oct-2-enoyl-[acyl-carrier protein] → NAD+ + Octanoyl-ACP (n-C8:0ACP)  (cytosol)

12. 3-oxoacyl-[acyl-carrier-protein] synthase (n-C10:0), EC 2.3.1.86
   H+ + Malonyl-[acyl-carrier protein] + Octanoyl-ACP (n-C8:0ACP) → 3-Oxodecanoyl-[acyl-carrier protein] + Acyl carrier protein + CO2  (cytosol)
   Genes: WP_028669503.1 or WP_028669715.1 or WP_028669938.1

13. 3-oxoacyl-[acyl-carrier-protein] reductase (n-C10:0), EC 2.3.1.86
   3-Oxodecanoyl-[acyl-carrier protein] + H+ + NADPH ⇌ (R)-3-Hydroxydecanoyl-[acyl-carrier protein] + NADP+  (cytosol)
   Genes: WP_028669940.1 or WP_028670589.1 or WP_028671219.1 or WP_037337359.1

14. 3-hydroxyacyl-[acyl-carrier-protein] dehydratase (n-C10:0), EC 4.2.1.59
   (R)-3-Hydroxydecanoyl-[acyl-carrier protein] → H2O + Trans-Dec-2-enoyl-[acyl-carrier protein]  (cytosol)
   Genes: WP_028669714.1 or WP_037337926.1

15. Trans-2-decenoyl-ACP isomerase
   Trans-Dec-2-enoyl-[acyl-carrier protein] ⇌ Cis-dec-3-enoyl-[acyl-carrier protein] (n-C10:1)  (cytosol)
   Genes: WP_028669714.1 or WP_037337926.1

16. 3-oxoacyl-[acyl-carrier-protein] synthase (n-C12:1), EC 2.3.1.41
   Cis-dec-3-enoyl-[acyl-carrier protein] (n-C10:1) + H+ + Malonyl-[acyl-carrier protein] → 3-oxo-cis-dodec-5-enoyl-[acyl-carrier protein] + Acyl carrier protein + CO2  (cytosol)
   Genes: WP_028669503.1 or WP_028669715.1

17. 3-oxoacyl-[acyl-carrier-protein] reductase (n-C12:1), EC 1.1.1.100
   3-oxo-cis-dodec-5-enoyl-[acyl-carrier protein] + H+ + NADPH → (R)-3-hydroxy-cis-dodec-5-enoyl-[acyl-carrier protein] + NADP+  (cytosol)
   Genes: WP_028669940.1 or WP_028670589.1 or WP_028671219.1 or WP_037337359.1

18. 3-hydroxyacyl-[acyl-carrier-protein] dehydratase (n-C12:1), EC 4.2.1.61
   (R)-3-hydroxy-cis-dodec-5-enoyl-[acyl-carrier protein] → H2O + Trans-3-cis-5-dodecenoyl-[acyl-carrier protein]  (cytosol)
   Genes: WP_028669714.1 or WP_037337926.1

19. Enoyl-[acyl-carrier-protein] reductase (NADH) (n-C12:1), EC 1.3.1.9
   H+ + NADH + Trans-3-cis-5-dodecenoyl-[acyl-carrier protein] → Cis-dodec-5-enoyl-[acyl-carrier protein] (n-C12:1) + NAD+  (cytosol)

20. 3-oxoacyl-[acyl-carrier-protein] synthase (n-C14:1), EC 2.3.1.41
   Cis-dodec-5-enoyl-[acyl-carrier protein] (n-C12:1) + H+ + Malonyl-[acyl-carrier protein] → 3-oxo-cis-myristol-7-eoyl-[acyl-carrier protein] + Acyl carrier protein + CO2  (cytosol)
   Genes: WP_028669503.1 or WP_028669715.1

21. 3-oxoacyl-[acyl-carrier-protein] reductase (n-C14:1), EC 1.1.1.100
   3-oxo-cis-myristol-7-eoyl-[acyl-carrier protein] + H+ + NADPH → (R)-3-hydroxy-cis-myristol-7-eoyl-[acyl-carrier protein] + NADP+  (cytosol)
   Genes: WP_028669940.1 or WP_028670589.1 or WP_028671219.1 or WP_037337359.1

22. 3-hydroxyacyl-[acyl-carrier-protein] dehydratase (n-C14:1), EC 4.2.1.61
   (R)-3-hydroxy-cis-myristol-7-eoyl-[acyl-carrier protein] → H2O + Trans-3-cis-7-myristoleoyl-[acyl-carrier protein]  (cytosol)
   Genes: WP_028669714.1 or WP_037337926.1

23. Enoyl-[acyl-carrier-protein] reductase (NADH) (n-C14:1), EC 1.3.1.9
   H+ + NADH + Trans-3-cis-7-myristoleoyl-[acyl-carrier protein] → NAD+ + Cis-tetradec-7-enoyl-[acyl-carrier protein] (n-C14:1)  (cytosol)

24. 3-oxoacyl-[acyl-carrier-protein] synthase (n-C16:1), EC 2.3.1.41
   H+ + Malonyl-[acyl-carrier protein] + Cis-tetradec-7-enoyl-[acyl-carrier protein] (n-C14:1) → 3-oxo-cis-palm-9-eoyl-[acyl-carrier protein] + Acyl carrier protein + CO2  (cytosol)
   Genes: WP_028669503.1 or WP_028669715.1

25. 3-oxoacyl-[acyl-carrier-protein] reductase (n-C16:1), EC 1.1.1.100
   3-oxo-cis-palm-9-eoyl-[acyl-carrier protein] + H+ + NADPH → (R)-3-hydroxy-cis-palm-9-eoyl-[acyl-carrier protein] + NADP+  (cytosol)
   Genes: WP_028669940.1 or WP_028670589.1 or WP_028671219.1 or WP_037337359.1

26. 3-hydroxyacyl-[acyl-carrier-protein] dehydratase (n-C16:1), EC 4.2.1.61
   (R)-3-hydroxy-cis-palm-9-eoyl-[acyl-carrier protein] → H2O + Trans-3-cis-9-palmitoleoyl-[acyl-carrier protein]  (cytosol)
   Genes: WP_028669714.1 or WP_037337926.1

27. Enoyl-[acyl-carrier-protein] reductase (NADH) (n-C16:1), EC 1.3.1.9
   H+ + NADH + Trans-3-cis-9-palmitoleoyl-[acyl-carrier protein] → Cis-hexadec-9-enoyl-[acyl-carrier protein] (n-C16:1) + NAD+  (cytosol)

28. 3-oxoacyl-[acyl-carrier-protein] synthase (n-C18:1), EC 2.3.1.179
   H+ + Cis-hexadec-9-enoyl-[acyl-carrier protein] (n-C16:1) + Malonyl-[acyl-carrier protein] → 3-oxo-cis-vacc-11-enoyl-[acyl-carrier protein] + Acyl carrier protein + CO2  (cytosol)
   Genes: WP_028669503.1 or WP_028669715.1 or WP_028669938.1

29. 3-oxoacyl-[acyl-carrier-protein] reductase (n-C18:1), EC 1.1.1.100
   3-oxo-cis-vacc-11-enoyl-[acyl-carrier protein] + H+ + NADPH → (R)-3-hydroxy-cis-vacc-11-enoyl-[acyl-carrier protein] + NADP+  (cytosol)
   Genes: WP_028669940.1 or WP_028670589.1 or WP_028671219.1 or WP_037337359.1

30. 3-hydroxyacyl-[acyl-carrier-protein] dehydratase (n-C18:1), EC 4.2.1.61
   (R)-3-hydroxy-cis-vacc-11-enoyl-[acyl-carrier protein] → H2O + Trans-3-cis-11-vacceoyl-[acyl-carrier protein]  (cytosol)
   Genes: WP_028669714.1 or WP_037337926.1

31. Enoyl-[acyl-carrier-protein] reductase (NADH) (n-C18:1), EC 1.3.1.9
   H+ + NADH + Trans-3-cis-11-vacceoyl-[acyl-carrier protein] → NAD+ + Cis-octadec-11-enoyl-[acyl-carrier protein] (n-C18:1)  (cytosol)

32. Acyl-[acyl-carrier-protein] synthetase (n-C14:0), EC 6.2.1.20
   Acyl carrier protein + ATP + Tetradecanoate (n-C14:0) → AMP + Myristoyl-ACP (n-C14:0ACP) + Diphosphate  (cytosol)
   Genes: WP_028669814.1

33. 3-oxoacyl-[acyl-carrier-protein] synthase (n-C16:0), EC 2.3.1.86
   H+ + Malonyl-[acyl-carrier protein] + Myristoyl-ACP (n-C14:0ACP) → 3-Oxohexadecanoyl-[acyl-carrier protein] + Acyl carrier protein + CO2  (cytosol)
   Genes: WP_028669503.1 or WP_028669715.1 or WP_028669938.1

34. 3-oxoacyl-[acyl-carrier-protein] reductase (n-C16:0), EC 2.3.1.86
   3-Oxohexadecanoyl-[acyl-carrier protein] + H+ + NADPH ⇌ R-3-hydroxypalmitoyl-[acyl-carrier protein] + NADP+  (cytosol)
   Genes: WP_028669940.1 or WP_028670589.1 or WP_028671219.1 or WP_037337359.1

35. 3-hydroxyacyl-[acyl-carrier-protein] dehydratase (n-C16:0), EC 4.2.1.59
   R-3-hydroxypalmitoyl-[acyl-carrier protein] → H2O + Trans-Hexadec-2-enoyl-[acyl-carrier protein]  (cytosol)
   Genes: WP_028669714.1 or WP_037337926.1

36. Enoyl-[acyl-carrier-protein] reductase (NADH) (n-C16:0), EC 1.3.1.9
   H+ + NADH + Trans-Hexadec-2-enoyl-[acyl-carrier protein] → NAD+ + Palmitoyl-ACP (n-C16:0ACP)  (cytosol)

37. 3-oxoacyl-[acyl-carrier-protein] synthase (n-C18:0), EC 2.3.1.41
   H+ + Malonyl-[acyl-carrier protein] + Palmitoyl-ACP (n-C16:0ACP) → 3-Oxooctadecanoyl-[acyl-carrier protein] + Acyl carrier protein + CO2  (cytosol)
   Genes: WP_028669503.1 or WP_028669715.1 or WP_028669938.1

38. 3-oxoacyl-[acyl-carrier-protein] reductase (n-C18:0), EC 1.1.1.100
   3-Oxooctadecanoyl-[acyl-carrier protein] + H+ + NADPH ⇌ (R)-3-Hydroxyoctadecanoyl-[acyl-carrier protein] + NADP+  (cytosol)
   Genes: WP_028669940.1 or WP_028670589.1 or WP_028671219.1 or WP_037337359.1

39. 3-hydroxyacyl-[acyl-carrier-protein] dehydratase (n-C18:0), EC 4.2.1.61
   (R)-3-Hydroxyoctadecanoyl-[acyl-carrier protein] → H2O + Trans-octadec-2-enoyl-[acyl-carrier protein]  (cytosol)
   Genes: WP_028669714.1 or WP_037337926.1

40. Enoyl-[acyl-carrier-protein] reductase (NADPH) (n-C18:0), EC 1.3.1.10
   H+ + NADPH + Trans-octadec-2-enoyl-[acyl-carrier protein] → NADP+ + Octadecanoyl-ACP (n-C18:0ACP)  (cytosol)

41. Acyl-[acyl-carrier-protein] synthetase  (n-C14:1), EC 6.2.1.20
   Acyl carrier protein + ATP + Tetradecenoate (n-C14:1) → AMP + Diphosphate + Cis-tetradec-7-enoyl-[acyl-carrier protein] (n-C14:1)  (cytosol)
   Genes: WP_028669814.1

42. Acyl-[acyl-carrier-protein] synthetase  (n-C16:0), EC 6.2.1.20
   Acyl carrier protein + ATP + Hexadecanoate (n-C16:0) → AMP + Palmitoyl-ACP (n-C16:0ACP) + Diphosphate  (cytosol)
   Genes: WP_028669814.1

43. Acyl-[acyl-carrier-protein] synthetase  (n-C16:1)
   Acyl carrier protein + ATP + Hexadecenoate (n-C16:1) → AMP + Cis-hexadec-9-enoyl-[acyl-carrier protein] (n-C16:1) + Diphosphate  (cytosol)
   Genes: WP_028669814.1

44. Acyl-[acyl-carrier-protein] synthetase  (n-C18:1)
   Acyl carrier protein + ATP + Octadecenoate (n-C18:1) → AMP + Cis-octadec-11-enoyl-[acyl-carrier protein] (n-C18:1) + Diphosphate  (cytosol)
   Genes: WP_028669814.1

45. Acyl-[acyl-carrier-protein] synthetase  (n-C18:0), EC 6.2.1.20
   Acyl carrier protein + ATP + Octadecanoate (n-C18:0) → AMP + Octadecanoyl-ACP (n-C18:0ACP) + Diphosphate  (cytosol)
   Genes: WP_028669814.1

46. Acyl-[acyl-carrier-protein] synthetase  (n-C12:0), EC 6.2.1.
   Acyl carrier protein + ATP + Dodecanoate (n-C12:0) → AMP + Dodecanoyl-ACP (n-C12:0ACP) + Diphosphate  (cytosol)
   Genes: WP_028669814.1

47. 3-oxoacyl-[acyl-carrier-protein] synthase (n-C14:0), EC 2.3.1.86
   Dodecanoyl-ACP (n-C12:0ACP) + H+ + Malonyl-[acyl-carrier protein] → 3-Oxotetradecanoyl-[acyl-carrier protein] + Acyl carrier protein + CO2  (cytosol)
   Genes: WP_028669503.1 or WP_028669715.1 or WP_028669938.1

48. 3-oxoacyl-[acyl-carrier-protein] reductase (n-C14:0), EC 2.3.1.86
   3-Oxotetradecanoyl-[acyl-carrier protein] + H+ + NADPH ⇌ (R)-3-Hydroxytetradecanoyl-[acyl-carrier protein] + NADP+  (cytosol)
   Genes: WP_028669940.1 or WP_028670589.1 or WP_028671219.1 or WP_037337359.1

49. 3-hydroxyacyl-[acyl-carrier-protein] dehydratase (n-C14:0), EC 4.2.1.59
   (R)-3-Hydroxytetradecanoyl-[acyl-carrier protein] → H2O + Trans-Tetradec-2-enoyl-[acyl-carrier protein]  (cytosol)
   Genes: WP_028669714.1 or WP_037337926.1

50. Enoyl-[acyl-carrier-protein] reductase (NADPH) (n-C14:0), EC 2.3.1.86
   H+ + NADPH + Trans-Tetradec-2-enoyl-[acyl-carrier protein] → Myristoyl-ACP (n-C14:0ACP) + NADP+  (cytosol)

51. Acyl-[acyl-carrier-protein] synthetase  (n-C10:0), EC 6.2.1.20
   Acyl carrier protein + ATP + Decanoate (n-C10:0) → AMP + Decanoyl-ACP (n-C10:0ACP) + Diphosphate  (cytosol)
   Genes: WP_028669814.1

52. 3-oxoacyl-[acyl-carrier-protein] synthase (n-C12:0), EC 2.3.1.86
   Decanoyl-ACP (n-C10:0ACP) + H+ + Malonyl-[acyl-carrier protein] → 3-Oxododecanoyl-[acyl-carrier protein] + Acyl carrier protein + CO2  (cytosol)
   Genes: WP_028669503.1 or WP_028669715.1 or WP_028669938.1

53. 3-oxoacyl-[acyl-carrier-protein] reductase (n-C12:0), EC 2.3.1.86
   3-Oxododecanoyl-[acyl-carrier protein] + H+ + NADPH ⇌ (R)-3-Hydroxydodecanoyl-[acyl-carrier protein] + NADP+  (cytosol)
   Genes: WP_028669940.1 or WP_028670589.1 or WP_028671219.1 or WP_037337359.1

54. Acyl-[acyl-carrier-protein] synthetase  (n-C8:0), EC 6.2.1.
   Acyl carrier protein + ATP + Octanoate (n-C8:0) → AMP + Octanoyl-ACP (n-C8:0ACP) + Diphosphate  (cytosol)
   Genes: WP_028669814.1

55. D-alanine-D-alanine ligase (reversible), EC 6.3.2.4
   2 D-Alanine + ATP ⇌ ADP + D-Alanyl-D-alanine + H+ + Phosphate  (cytosol)
   Genes: WP_037337199.1

56. UDP-N-acetylmuramoyl-L-alanyl-D-glutamyl-meso-2,6-diaminopimeloyl-D-alanyl-D-alanine synthetase, EC 6.3.2.10
   D-Alanyl-D-alanine + ATP + UDP-N-acetylmuramoyl-L-alanyl-D-gamma-glutamyl-meso-2,6-diaminopimelate → ADP + H+ + Phosphate + UDP-N-acetylmuramoyl-L-alanyl-D-glutamyl-meso-2,6-diaminopimeloyl-D-alanyl-D-alanine  (cytosol)
   Genes: WP_084649172.1

57. Phospho-N-acetylmuramoyl-pentapeptide-transferase (meso-2,6-diaminopimelate), EC 2.7.8.13
   Undecaprenyl phosphate + UDP-N-acetylmuramoyl-L-alanyl-D-glutamyl-meso-2,6-diaminopimeloyl-D-alanyl-D-alanine → Undecaprenyl-diphospho-N-acetylmuramoyl-L-alanyl-D-glutamyl-meso-2,6-diaminopimeloyl-D-alanyl-D-alanine + UMP  (cytosol)
   Genes: WP_028669457.1

58. UDP-N-acetylglucosamine-N-acetylmuramyl-(pentapeptide)pyrophosphoryl-undecaprenol N-acetylglucosamine transferase, EC 2.4.1.227
   UDP-N-acetyl-D-glucosamine + Undecaprenyl-diphospho-N-acetylmuramoyl-L-alanyl-D-glutamyl-meso-2,6-diaminopimeloyl-D-alanyl-D-alanine → H+ + Undecaprenyl-diphospho-N-acetylmuramoyl-(N-acetylglucosamine)-L-ala-D-glu-meso-2,6-diaminopimeloyl-D-ala-D-ala + UDP  (cytosol)
   Genes: WP_028669455.1

59. Fatty-acid-CoA ligase (decanoate transport via vectoral Co-A coupling)
   ATP [cytosol] + CoA [cytosol] + Decanoate (n-C10:0) [periplasm] + H+ [periplasm] → AMP [cytosol] + Decanoyl-CoA (n-C10:0CoA) [cytosol] + H+ [cytosol] + Diphosphate [cytosol]
   Genes: WP_028669882.1 or WP_028671849.1

60. Fatty-acid-CoA thioesterase (decanoate), EC 3.1.2.2
   Decanoyl-CoA (n-C10:0CoA) + H2O → CoA + Decanoate (n-C10:0) + H+  (cytosol)
   Genes: WP_028672583.1

61. Fatty-acid-CoA ligase (dodecanoate transport via vectoral Co-A coupling)
   ATP [cytosol] + CoA [cytosol] + Dodecanoate (n-C12:0) [periplasm] + H+ [periplasm] → AMP [cytosol] + Dodecanoyl-CoA (n-C12:0CoA) [cytosol] + H+ [cytosol] + Diphosphate [cytosol]
   Genes: WP_028669882.1 or WP_028671849.1

62. Fatty-acid-CoA thioesterase (dodecanoate), EC 3.1.2.2
   Dodecanoyl-CoA (n-C12:0CoA) + H2O → CoA + Dodecanoate (n-C12:0) + H+  (cytosol)
   Genes: WP_028672583.1

63. Fatty-acid-CoA ligase (tetradecanoate transport via vectoral Co-A coupling)
   ATP [cytosol] + CoA [cytosol] + H+ [periplasm] + Tetradecanoate (n-C14:0) [periplasm] → AMP [cytosol] + H+ [cytosol] + Diphosphate [cytosol] + Tetradecanoyl-CoA (n-C14:0CoA) [cytosol]
   Genes: WP_028669882.1 or WP_028671849.1

64. Fatty-acid-CoA thioesterase (tetradecanoate), EC 3.1.2.2
   H2O + Tetradecanoyl-CoA (n-C14:0CoA) → CoA + H+ + Tetradecanoate (n-C14:0)  (cytosol)
   Genes: WP_028671825.1 or WP_028672583.1

65. Fatty-acid-CoA ligase (tetradecenoate transport via vectoral Co-A coupling)
   ATP [cytosol] + CoA [cytosol] + H+ [periplasm] + Tetradecenoate (n-C14:1) [periplasm] → AMP [cytosol] + H+ [cytosol] + Diphosphate [cytosol] + Tetradecenoyl-CoA (n-C14:1CoA) [cytosol]
   Genes: WP_028671849.1

66. Fatty-acid-CoA thioesterase (tetradecenoate)
   H2O + Tetradecenoyl-CoA (n-C14:1CoA) → CoA + H+ + Tetradecenoate (n-C14:1)  (cytosol)
   Genes: WP_028672583.1

67. Fatty-acid-CoA ligase (hexadecanoate transport via vectoral Co-A coupling)
   ATP [cytosol] + CoA [cytosol] + H+ [periplasm] + Hexadecanoate (n-C16:0) [periplasm] → AMP [cytosol] + H+ [cytosol] + Palmitoyl-CoA (n-C16:0CoA) [cytosol] + Diphosphate [cytosol]
   Genes: WP_028669882.1 or WP_028671849.1

68. Fatty-acid-CoA thioesterase (hexadecanoate), EC 3.1.2.22
   H2O + Palmitoyl-CoA (n-C16:0CoA) → CoA + H+ + Hexadecanoate (n-C16:0)  (cytosol)
   Genes: WP_028671825.1 or WP_028672583.1

69. Fatty-acid-CoA ligase (hexadecenoate transport via vectoral Co-A coupling)
   ATP [cytosol] + CoA [cytosol] + H+ [periplasm] + Hexadecenoate (n-C16:1) [periplasm] → AMP [cytosol] + H+ [cytosol] + Hexadecenoyl-CoA (n-C16:1CoA) [cytosol] + Diphosphate [cytosol]
   Genes: WP_028671849.1

70. Fatty-acid-CoA thioesterase (hexadecenoate)
   H2O + Hexadecenoyl-CoA (n-C16:1CoA) → CoA + H+ + Hexadecenoate (n-C16:1)  (cytosol)
   Genes: WP_028671825.1 or WP_028672583.1

71. Fatty-acid-CoA ligase (octadecanoate transport via vectoral Co-A coupling)
   ATP [cytosol] + CoA [cytosol] + H+ [periplasm] + Octadecanoate (n-C18:0) [periplasm] → AMP [cytosol] + H+ [cytosol] + Diphosphate [cytosol] + Stearoyl-CoA (n-C18:0CoA) [cytosol]
   Genes: WP_028671849.1

72. Fatty-acid-CoA thioesterase (octadecanoate), EC 3.1.2.2
   H2O + Stearoyl-CoA (n-C18:0CoA) → CoA + H+ + Octadecanoate (n-C18:0)  (cytosol)
   Genes: WP_028672583.1

73. Fatty-acid-CoA ligase (octadecenoate transport via vectoral Co-A coupling)
   ATP [cytosol] + CoA [cytosol] + H+ [periplasm] + Octadecenoate (n-C18:1) [periplasm] → AMP [cytosol] + H+ [cytosol] + Octadecenoyl-CoA (n-C18:1CoA) [cytosol] + Diphosphate [cytosol]
   Genes: WP_028671849.1

74. Fatty-acid-CoA thioesterase (octadecenoate)
   H2O + Octadecenoyl-CoA (n-C18:1CoA) → CoA + H+ + Octadecenoate (n-C18:1)  (cytosol)
   Genes: WP_028672583.1

75. Fatty-acid-CoA ligase (hexanoate transport via vectoral Co-A coupling)
   ATP [cytosol] + CoA [cytosol] + H+ [periplasm] + Hexanoate (n-C6:0) [periplasm] → AMP [cytosol] + H+ [cytosol] + Hexanoyl-CoA (n-C6:0CoA) [cytosol] + Diphosphate [cytosol]
   Genes: WP_028669882.1 or WP_028671849.1

76. Fatty-acid-CoA thioesterase (hexanoate)
   H2O + Hexanoyl-CoA (n-C6:0CoA) → CoA + H+ + Hexanoate (n-C6:0)  (cytosol)
   Genes: WP_028672583.1

77. Fatty-acid-CoA ligase (octanoate transport via vectoral Co-A coupling)
   ATP [cytosol] + CoA [cytosol] + H+ [periplasm] + Octanoate (n-C8:0) [periplasm] → AMP [cytosol] + H+ [cytosol] + Octanoyl-CoA (n-C8:0CoA) [cytosol] + Diphosphate [cytosol]
   Genes: WP_028669882.1 or WP_028671849.1

78. Fatty-acid-CoA thioesterase (octanoate)
   H2O + Octanoyl-CoA (n-C8:0CoA) → CoA + H+ + Octanoate (n-C8:0)  (cytosol)
   Genes: WP_028672583.1

79. Glucosamine-1-phosphate N-acetyltransferase, EC 2.3.1.157
   Acetyl-CoA + D-Glucosamine 1-phosphate → N-Acetyl-D-glucosamine 1-phosphate + CoA + H+  (cytosol)
   Genes: WP_028671334.1 or WP_051207298.1

80. UDP-N-acetylglucosamine diphosphorylase, EC 2.7.7.23
   N-Acetyl-D-glucosamine 1-phosphate + H+ + UTP → Diphosphate + UDP-N-acetyl-D-glucosamine  (cytosol)
   Genes: WP_028671334.1 or WP_051207298.1

81. UDP-N-acetylglucosamine 1-carboxyvinyltransferase, EC 2.5.1.7
   Phosphoenolpyruvate + UDP-N-acetyl-D-glucosamine → Phosphate + UDP-N-acetyl-3-O-(1-carboxyvinyl)-D-glucosamine  (cytosol)
   Genes: WP_028669362.1

82. UDP-N-acetylenolpyruvoylglucosamine reductase, EC 1.3.1.98
   H+ + NADPH + UDP-N-acetyl-3-O-(1-carboxyvinyl)-D-glucosamine → NADP+ + UDP-N-acetylmuramate  (cytosol)
   Genes: WP_028669948.1

83. UDP-N-acetylmuramoyl-L-alanine synthetase, EC 6.3.2.8
   L-Alanine + ATP + UDP-N-acetylmuramate → ADP + H+ + Phosphate + UDP-N-acetylmuramoyl-L-alanine  (cytosol)
   Genes: WP_037337202.1

84. UDP-N-acetylmuramoyl-L-alanyl-D-glutamate synthetase, EC 6.3.2.9
   ATP + D-Glutamate + UDP-N-acetylmuramoyl-L-alanine → ADP + H+ + Phosphate + UDP-N-acetylmuramoyl-L-alanyl-D-glutamate  (cytosol)
   Genes: WP_028669456.1

85. UDP-N-acetylmuramoyl-L-alanyl-D-glutamyl-meso-2,6-diaminopimelate synthetase, EC 6.3.2.13
   Meso-2,6-Diaminoheptanedioate + ATP + UDP-N-acetylmuramoyl-L-alanyl-D-glutamate → ADP + H+ + Phosphate + UDP-N-acetylmuramoyl-L-alanyl-D-gamma-glutamyl-meso-2,6-diaminopimelate  (cytosol)
   Genes: WP_084649182.1

86. UTP-glucose-1-phosphate uridylyltransferase (irreversible), EC 2.7.7.9
   D-Glucose 1-phosphate + H+ + UTP → Diphosphate + UDPglucose  (cytosol)
   Genes: WP_028669716.1

87. UDPglucose 6-dehydrogenase, EC 1.1.1.22
   H2O + 2 NAD+ + UDPglucose → 3 H+ + 2 NADH + UDP-D-glucuronate  (cytosol)
   Genes: WP_028672678.1

88. Glutamine-fructose-6-phosphate transaminase, EC 2.6.1.16
   D-Fructose 6-phosphate + L-Glutamine → D-Glucosamine 6-phosphate + L-Glutamate  (cytosol)
   Genes: WP_028671333.1

89. Phosphoglucosamine mutase, EC 5.4.2.10
   D-Glucosamine 1-phosphate ⇌ D-Glucosamine 6-phosphate  (cytosol)
   Genes: WP_028669189.1

90. Glutamate racemase, EC 5.1.1.3
   D-Glutamate ⇌ L-Glutamate  (cytosol)
   Genes: WP_051208419.1

91. DTDP-4-dehydrorhamnose reductase, EC 1.1.1.133
   DTDP-4-dehydro-6-deoxy-L-mannose + H+ + NADPH → DTDP-L-rhamnose + NADP+  (cytosol)
   Genes: WP_051207125.1

92. Undecaprenyl-diphosphatase
   H2O + Undecaprenyl diphosphate → H+ + Phosphate + Undecaprenyl phosphate  (cytosol)
   Genes: WP_028669633.1 or WP_028669647.1

93. Undecaprenyl-diphosphatase (periplasm)
   H2O + Undecaprenyl diphosphate → H+ + Phosphate + Undecaprenyl phosphate  (extracellular space)
   Genes: WP_028669647.1

94. GDP-mannose phyrophosphatase, EC 3.6.1.21
   GDP-D-mannose + H2O → GMP + 2 H+ + D-Mannose 1-phosphate  (cytosol)

95. Mannose-1-phosphate guanylyltransferase (GDP), EC 2.7.7.22
   GDP + H+ + D-Mannose 1-phosphate → GDP-D-mannose + Phosphate  (cytosol)
   Genes: WP_028672351.1

Genes: WP_028669714.1, WP_037337926.1, WP_028669940.1, WP_028670589.1, WP_028671219.1, WP_037337359.1, WP_028669503.1, WP_028669715.1, WP_028669938.1, WP_028669814.1, WP_037337199.1, WP_028672583.1, WP_028671825.1, WP_028669882.1, WP_028671849.1, WP_028671334.1, WP_051207298.1, WP_028669716.1, WP_028671333.1, WP_051208419.1, WP_028672351.1, WP_028669457.1, WP_028669189.1, WP_051207125.1, WP_084649182.1, WP_028669362.1, WP_028669455.1, WP_028669456.1, WP_037337202.1, WP_028669948.1, WP_028669633.1, WP_028669647.1, WP_028672678.1, WP_084649172.1

Subsystem: Cell Envelope Biosynthesis